# One carbon pool by folate - Candidatus Nitrosocaldus cavascurensis
KEGG pathway ncv00670
Organism: Candidatus Nitrosocaldus cavascurensis (Prokaryotes > Archaea > Nitrososphaerota > Nitrosocaldus)
Derived from the reference map by orthology, which does not show that the pathway is active here.
Class: Metabolism > Metabolism of cofactors and vitamins

[C1-unit interconversion, prokaryotes (module M00140, partly present)]
1) Tetrahydrofolate <=> 5,10-Methylenetetrahydrofolate. 5,10-Methylenetetrahydrofolate + Glycine + H2O <=> Tetrahydrofolate + L-Serine (R00945, EC 2.1.2.1). Catalysed by glycine hydroxymethyltransferase: NCAV_0835, glyA (NCAV_1793).
2) 5,10-Methylenetetrahydrofolate <=> 5,10-Methenyltetrahydrofolate. 5,10-Methylenetetrahydrofolate + NADP+ <=> 5,10-Methenyltetrahydrofolate + NADPH (R01220, EC 1.5.1.5). Catalysed by methylenetetrahydrofolate dehydrogenase (NADP+) / methenyltetrahydrofolate cyclohydrolase: folD (NCAV_0971).
3) 5,10-Methenyltetrahydrofolate <=> 10-Formyltetrahydrofolate. 5,10-Methenyltetrahydrofolate + H2O <=> 10-Formyltetrahydrofolate + H+ (R01655, EC 3.5.4.9). Catalysed by methylenetetrahydrofolate dehydrogenase (NADP+) / methenyltetrahydrofolate cyclohydrolase: folD.
4) 10-Formyltetrahydrofolate <=> Tetrahydrofolate. Reaction R00943. No gene is listed for this step.

[Methionine degradation (module M00035, partly present)]
1) L-Methionine => S-Adenosyl-L-methionine. Orthophosphate + Diphosphate + S-Adenosyl-L-methionine <=> ATP + L-Methionine + H2O (R00177, EC 2.5.1.6). Catalysed by S-adenosylmethionine synthetase: NCAV_0894, metK (NCAV_1647).
2) S-Adenosyl-L-methionine => S-Adenosyl-L-homocysteine. Reaction R04858. No gene is listed for this step.
3) S-Adenosyl-L-homocysteine => L-Homocysteine. S-Adenosyl-L-homocysteine + H2O <=> Adenosine + L-Homocysteine (R00192, EC 3.13.2.1). Catalysed by adenosylhomocysteinase: ahcY (NCAV_0643).
4) L-Serine + L-Homocysteine => L-Cystathionine. Reaction R01290. No gene is listed for this step.

[Further reactions]
  5,10-Methenyltetrahydrofolate => Tetrahydrofolate. 5'-Phosphoribosylglycinamide + 5,10-Methenyltetrahydrofolate + H2O <=> 5'-Phosphoribosyl-N-formylglycinamide + Tetrahydrofolate (R04326, EC 2.1.2.2). Catalysed by phosphoribosylglycinamide formyltransferase 1: purN (NCAV_0968).
  10-Formyltetrahydrofolate => Tetrahydrofolate. 10-Formyltetrahydrofolate + H2O <=> Formate + Tetrahydrofolate (R00944, EC 3.5.1.10). Catalysed by formyltetrahydrofolate deformylase: purU (NCAV_1321).
  10-Formyltetrahydrofolate <=> Tetrahydrofolate. 10-Formyltetrahydrofolate + 5'-Phosphoribosylglycinamide <=> Tetrahydrofolate + 5'-Phosphoribosyl-N-formylglycinamide (R04325, EC 2.1.2.2). Catalysed by phosphoribosylglycinamide formyltransferase 1: purN.

[Other genes on the map]
  NCAV_0512: glycine cleavage system H protein [K02437]
